# External stimuli response > pathogen > pattern-triggered immunity (PTI) network > fungal elicitor response > CERK1-LYK5 chitin receptor complex

Organism: Oryza alta
Source: MapMan bin assignment (PLAZA 5.0)

External stimuli response > pathogen > pattern-triggered immunity (PTI) network > fungal elicitor response > CERK1-LYK5 chitin receptor complex > component CERK1 (3):
GWHGAZTO049534, GWHGAZTO096130, GWHGAZTO098651

Identifier: 26.9.1.2.1
Parent bin: External stimuli response > pathogen > pattern-triggered immunity (PTI) network > fungal elicitor response
Child terms with annotated genes: External stimuli response > pathogen > pattern-triggered immunity (PTI) network > fungal elicitor response > CERK1-LYK5 chitin receptor complex > component CERK1 (3)
